Lipoate biosynthesis in Bacillus subtilis sub subtilis 168

Genome GCF_000009045.1 (Bacilli); 2 of 3 orthologous groups present.

- LipA, Lipoate synthase (COG0320; EC 2.8.1.8): BSU_32330 (NP_391113.2, 298 aa)
- LplA, Lipoate-protein ligase A (COG0095; EC 6.3.1.20): BSU_10250 (NP_388906.1, 331 aa), BSU_24530 (NP_390333.1, 278 aa), BSU_37640 (NP_391644.1, 281 aa)
Not found in this genome: LipB (COG0321)
